Organism: Saccharum spontaneum
Source: MapMan bin assignment (PLAZA 5.0)

Genes assigned to this bin (21):
Sspon.01G0038010-1B, Sspon.01G0038010-1P, Sspon.01G0038010-2D, Sspon.01G0041610-1B, Sspon.03G0003820-1P, Sspon.03G0030000-1B, Sspon.03G0030000-2C, Sspon.03G0030000-2P, Sspon.03G0030000-3P, Sspon.03G0040120-1C, Sspon.03G0040120-1P, Sspon.05G0015450-1A, Sspon.05G0015450-2B, Sspon.05G0015470-1A, Sspon.05G0015550-1A, Sspon.05G0015550-2B, Sspon.05G0039170-1D, Sspon.07G0007240-1A, Sspon.07G0010930-1A, Sspon.07G0010930-3D, Sspon.07G0019320-1A

MapMan bin: Protein modification > phosphorylation > TKL protein kinase superfamily > LRR-VIII protein kinase families > protein kinase (LRR-VIII-1)
Identifier: 18.4.1.8.1
Parent bin: Protein modification > phosphorylation > TKL protein kinase superfamily > LRR-VIII protein kinase families
